MapMan bin: Phytohormone action > abscisic acid > perception and signalling > receptor activities > plasma membrane-localized receptor (GTG)
Species: Davidia involucrata
Database: MapMan bin assignment (PLAZA 5.0)
Identifier: 11.1.2.1.4
Parent bin: Phytohormone action > abscisic acid > perception and signalling > receptor activities

Genes assigned to this bin (1):
- Dinv29126
